5-phospho-alpha-D-ribose 1-diphosphate biosynthesis in Rhodnius neglectus

Class: Metabolic intermediate biosynthesis. Proteins placed by automatic annotation (unreviewed entries).

Sub-pathway: 5-phospho-alpha-D-ribose 1-diphosphate from D-ribose 5-phosphate (route I)
Step 1 of 1: ribose-phosphate diphosphokinase (EC 2.7.6.1). Genes: A0A0P4VJ18
  D-ribose 5-phosphate + ATP = 5-phospho-alpha-D-ribose 1-diphosphate + AMP + H(+) [RHEA:15609]
